# RNA processing > pre-mRNA splicing > spliceosome-associated non-snRNP MOS4-associated complex (MAC) > associated components > component Bud13

Organism: Gossypium hirsutum
Source: MapMan bin assignment (PLAZA 5.0)

Genes assigned to this bin (2):
- Gohir.A11G262400
- Gohir.D11G272400

Identifier: 16.2.5.2.10
Parent bin: RNA processing > pre-mRNA splicing > spliceosome-associated non-snRNP MOS4-associated complex (MAC) > associated components
